Gluconeogenesis in Rhodospirillum rubrum ATCC 11170

Class: Carbohydrate biosynthesis. Proteins placed by automatic annotation (unreviewed entries).

Member: phosphoenolpyruvate carboxykinase (GTP) (EC 4.1.1.32). Genes: pckG (Rru_A3419, Q2RNT2)
  oxaloacetate + GTP = phosphoenolpyruvate + GDP + CO2 [RHEA:10388]
Member: triose-phosphate isomerase (EC 5.3.1.1). Genes: tpiA (Rru_A1889, Q2RT56), Rru_A1358 (Q2RUN6)
  D-glyceraldehyde 3-phosphate = dihydroxyacetone phosphate [RHEA:18585]
Member: pyruvate carboxylase (EC 6.4.1.1). Genes: Rru_A2317 (Q2RRX8), Rru_A1121 (Q2RVC3)
  hydrogencarbonate + pyruvate + ATP = oxaloacetate + ADP + phosphate + H(+) [RHEA:20844]
